Organism: Cardamine hirsuta
Source: MapMan bin assignment (PLAZA 5.0)

Subgroup 1 (2):
CARHR123230, CARHR006910

Subgroup 2 (3):
CARHR235930, CARHR111470, CARHR252510

Subgroup 3 (1):
CARHR204260

MapMan bin: Cellular respiration > oxidative phosphorylation > alternative NAD(P)H dehydrogenase activities > type-II NAD(P)H dehydrogenase activities
Identifier: 2.4.2.1
Parent bin: Cellular respiration > oxidative phosphorylation > alternative NAD(P)H dehydrogenase activities
Child terms with annotated genes: Cellular respiration > oxidative phosphorylation > alternative NAD(P)H dehydrogenase activities > type-II NAD(P)H dehydrogenase activities > NAD(P)H dehydrogenase (NDA) (2); Cellular respiration > oxidative phosphorylation > alternative NAD(P)H dehydrogenase activities > type-II NAD(P)H dehydrogenase activities > NAD(P)H dehydrogenase (NDB) (3); Cellular respiration > oxidative phosphorylation > alternative NAD(P)H dehydrogenase activities > type-II NAD(P)H dehydrogenase activities > NAD(P)H dehydrogenase (NDC) (1)
